# Phytohormone action > gibberellin > modification and degradation

Organism: Anthoceros agrestis
Source: MapMan bin assignment (PLAZA 5.0)

Phytohormone action > gibberellin > modification and degradation > SAM-dependent carboxyl methyltransferase (GAMT) (3):
- AagrBONN_evm.TU.Sc2ySwM_344.5554
- AagrBONN_evm.TU.Sc2ySwM_344.303
- AagrBONN_evm.TU.Sc2ySwM_117.3480

Identifier: 11.6.3
Parent bin: Phytohormone action > gibberellin
Child terms with annotated genes: Phytohormone action > gibberellin > modification and degradation > SAM-dependent carboxyl methyltransferase (GAMT) (3)
